Nucleotide-sugar metabolism in Streptococcus hyointestinalis

Class: Carbohydrate metabolism. Proteins placed by automatic annotation (unreviewed entries).

Member: UTP--glucose-1-phosphate uridylyltransferase (EC 2.7.7.9). Genes: gtaB (NCTC12224_02502, A0A380KH06)
  alpha-D-glucose 1-phosphate + UTP + H(+) = UDP-alpha-D-glucose + diphosphate [RHEA:19889]
